IMP biosynthesis via de novo pathway in Steinernema carpocapsae

Class: Purine metabolism. Proteins placed by automatic annotation (unreviewed entries).

Sub-pathway: 5-amino-1-(5-phospho-D-ribosyl)imidazole from N(2)-formyl-N(1)-(5-phospho-D-ribosyl)glycinamide
Step 2 of 2: phosphoribosylformylglycinamidine cyclo-ligase (EC 6.3.3.1); phosphoribosylamine--glycine ligase (EC 6.3.4.13); phosphoribosylglycinamide formyltransferase 1 (EC 2.1.2.2). Genes: L596_010361 (A0A4U5PIN4)
  2-formamido-N(1)-(5-O-phospho-beta-D-ribosyl)acetamidine + ATP = 5-amino-1-(5-phospho-beta-D-ribosyl)imidazole + ADP + phosphate + H(+) [RHEA:23032]
  5-phospho-beta-D-ribosylamine + glycine + ATP = N(1)-(5-phospho-beta-D-ribosyl)glycinamide + ADP + phosphate + H(+) [RHEA:17453]
  N(1)-(5-phospho-beta-D-ribosyl)glycinamide + (6R)-10-formyltetrahydrofolate = N(2)-formyl-N(1)-(5-phospho-beta-D-ribosyl)glycinamide + (6S)-5,6,7,8-tetrahydrofolate + H(+) [RHEA:15053]

Sub-pathway: 5-amino-1-(5-phospho-D-ribosyl)imidazole-4-carboxamide from 5-amino-1-(5-phospho-D-ribosyl)imidazole-4-carboxylate
Step 2 of 2: adenylosuccinate lyase (EC 4.3.2.2). Genes: L596_018667 (A0A4U5N659)
  (2S)-2-[5-amino-1-(5-phospho-beta-D-ribosyl)imidazole-4-carboxamido]succinate = 5-amino-1-(5-phospho-beta-D-ribosyl)imidazole-4-carboxamide + fumarate [RHEA:23920]
  N(6)-(1,2-dicarboxyethyl)-AMP = fumarate + AMP [RHEA:16853]

Sub-pathway: IMP from 5-formamido-1-(5-phospho-D-ribosyl)imidazole-4-carboxamide
Step 1 of 1: IMP cyclohydrolase (EC 3.5.4.10); phosphoribosylaminoimidazolecarboxamide formyltransferase (EC 2.1.2.3). Genes: L596_016292 (A0A4V6A3C2)
  IMP + H2O = 5-formamido-1-(5-phospho-D-ribosyl)imidazole-4-carboxamide [RHEA:18445]
  (6R)-10-formyltetrahydrofolate + 5-amino-1-(5-phospho-beta-D-ribosyl)imidazole-4-carboxamide = 5-formamido-1-(5-phospho-D-ribosyl)imidazole-4-carboxamide + (6S)-5,6,7,8-tetrahydrofolate [RHEA:22192]
  10-formyldihydrofolate + 5-amino-1-(5-phospho-beta-D-ribosyl)imidazole-4-carboxamide = 5-formamido-1-(5-phospho-D-ribosyl)imidazole-4-carboxamide + 7,8-dihydrofolate [RHEA:59144]

Sub-pathway: N(1)-(5-phospho-D-ribosyl)glycinamide from 5-phospho-alpha-D-ribose 1-diphosphate
Step 1 of 2: amidophosphoribosyltransferase (EC 2.4.2.14). Genes: L596_018487 (A0A4U5N598)
  5-phospho-beta-D-ribosylamine + L-glutamate + diphosphate = 5-phospho-alpha-D-ribose 1-diphosphate + L-glutamine + H2O [RHEA:14905]

Not placed at a step:
Other members. Genes: L596_022981 (A0A4U5MD43)
